Organism: Klebsiella michiganensis KCTC 1686. Proteins placed by automatic annotation (unreviewed entries).

Sub-pathway: precorrin-2 from uroporphyrinogen III
Step 1 of 1: uroporphyrinogen-III C-methyltransferase (EC 2.1.1.107); sirohydrochlorin ferrochelatase (EC 4.99.1.4); precorrin-2 dehydrogenase (EC 1.3.1.76). Genes: cysG (KOX_01090, A0A0H3H0G7), cysG (KOX_04575, A0A0H3H4V8)
  uroporphyrinogen III + 2 S-adenosyl-L-methionine = precorrin-2 + 2 S-adenosyl-L-homocysteine + H(+) [RHEA:32459]
  siroheme + 2 H(+) = sirohydrochlorin + Fe(2+) [RHEA:24360]
  precorrin-2 + NAD(+) = sirohydrochlorin + NADH + 2 H(+) [RHEA:15613]

Pathway: siroheme biosynthesis (porphyrin-containing compound metabolism) in Klebsiella michiganensis KCTC 1686.
